A KEGG organism pathway
Organism: Papio anubis (olive baboon) (Eukaryotes > Animals > Mammals > Primates)
The steps and any description are KEGG's general ones. This genome's genes are matched to them by orthology.

[Reaction sequence 1]
1. D-Mannose => D-Mannose 6-phosphate. ATP + D-Mannose <=> ADP + D-Mannose 6-phosphate (R01326, EC 2.7.1.1). Catalysed by hexokinase: HK3 (101022816), HK2 (101024623), HK1 (101025527), HKDC1 (101026703).
2. D-Mannose 6-phosphate <=> D-Mannose 1-phosphate (R01818, EC 5.4.2.8). Catalysed by phosphomannomutase: PMM1 (101004716), PMM2 (101026429).
3. D-Mannose 1-phosphate => GDP-mannose. GTP + D-Mannose 1-phosphate <=> Diphosphate + GDP-mannose (R00885, EC 2.7.7.13). Catalysed by mannose-1-phosphate guanylyltransferase: GMPPA (100137607), GMPPB (101018643).

[Reaction sequence 2]
1. GDP-mannose => GDP-4-dehydro-6-deoxy-D-mannose. GDP-mannose <=> GDP-4-dehydro-6-deoxy-D-mannose + H2O (R00888, EC 4.2.1.47). Catalysed by GDPmannose 4,6-dehydratase: GMDS (101003469).
2. GDP-4-dehydro-6-deoxy-D-mannose => GDP-L-fucose. GDP-L-fucose + NADP+ <=> GDP-4-dehydro-6-deoxy-D-mannose + NADPH + H+ (R05692, EC 1.1.1.271). Catalysed by GDP-L-fucose synthase: GFUS (101013822).

[Further reactions]
- D-Fructose 6-phosphate <=> D-Mannose 6-phosphate. D-Mannose 6-phosphate <=> D-Fructose 6-phosphate (R00772, EC 5.3.1.8). Catalysed by mannose-6-phosphate isomerase: MPI (101004556).
- D-Fructose => D-Fructose 6-phosphate. ATP + D-Fructose <=> ADP + D-Fructose 6-phosphate (R00760, EC 2.7.1.1). Catalysed by hexokinase: HK3, HK2, HK1, HKDC1.
- D-Fructose 6-phosphate => D-Fructose 1,6-bisphosphate. ATP + D-Fructose 6-phosphate <=> ADP + D-Fructose 1,6-bisphosphate (R00756, EC 2.7.1.11). Catalysed by 6-phosphofructokinase 1: PFKM (100999609), PFKP (101018481), PFKL (101025579).
- D-Fructose 1,6-bisphosphate => D-Fructose 6-phosphate. D-Fructose 1,6-bisphosphate + H2O <=> D-Fructose 6-phosphate + Orthophosphate (R00762, EC 3.1.3.11). Catalysed by fructose-1,6-bisphosphatase I: FBP2 (101015322), 101016387.
- D-Fructose 1,6-bisphosphate <=> D-Glyceraldehyde 3-phosphate. D-Fructose 1,6-bisphosphate <=> Glycerone phosphate + D-Glyceraldehyde 3-phosphate (R01068, EC 4.1.2.13). Catalysed by fructose-bisphosphate aldolase, class I: ALDOC (100998360), ALDOB (101006379), 101012125, 101017948.
- D-Glyceraldehyde 3-phosphate <=> Glycerone phosphate (R01015, EC 5.3.1.1). Catalysed by triosephosphate isomerase (TIM): TPI1 (100998431), 101004925, 101022885.
- beta-D-Fructose 2,6-bisphosphate => D-Fructose 6-phosphate. beta-D-Fructose 2,6-bisphosphate + H2O <=> D-Fructose 6-phosphate + Orthophosphate (R00763, EC 3.1.3.46). Catalysed by 6-phosphofructo-2-kinase / fructose-2,6-biphosphatase 3: PFKFB3 (101006214); fructose-2,6-bisphosphatase: TIGAR (101005065); 6-phosphofructo-2-kinase / fructose-2,6-biphosphatase 1: PFKFB1 (101019998); 6-phosphofructo-2-kinase / fructose-2,6-biphosphatase 2: PFKFB2 (101018261); 6-phosphofructo-2-kinase / fructose-2,6-biphosphatase 4: PFKFB4 (101010308).
- D-Fructose => D-Fructose 1-phosphate. ATP + D-Fructose <=> ADP + D-Fructose 1-phosphate (R00866, EC 2.7.1.3). Catalysed by ketohexokinase: KHK (101024620).
- D-Fructose 1-phosphate <=> Glycerone phosphate + D-Glyceraldehyde (R02568, EC 4.1.2.13). Catalysed by fructose-bisphosphate aldolase, class I: ALDOC, ALDOB, 101012125, 101017948.
- D-Glyceraldehyde => D-Glyceraldehyde 3-phosphate. ATP + D-Glyceraldehyde <=> ADP + D-Glyceraldehyde 3-phosphate (R01059, EC 2.7.1.28). Catalysed by triose/dihydroxyacetone kinase / FAD-AMP lyase (cyclizing): TKFC (101002534).
- beta-D-Fructose 2,6-bisphosphate => beta-D-Fructose 6-phosphate. beta-D-Fructose 2,6-bisphosphate + H2O <=> beta-D-Fructose 6-phosphate + Orthophosphate (R02731, EC 3.1.3.46). Catalysed by 6-phosphofructo-2-kinase / fructose-2,6-biphosphatase 3: PFKFB3; fructose-2,6-bisphosphatase: TIGAR.
- D-Sorbitol <=> D-Fructose. D-Sorbitol + NAD+ <=> D-Fructose + NADH + H+ (R00875, EC 1.1.1.14). Catalysed by L-iditol 2-dehydrogenase: SORD (101000624).
- D-Sorbitol <=> alpha-D-Glucose. D-Sorbitol + NADP+ <=> alpha-D-Glucose + NADPH + H+ (R01787, EC 1.1.1.21). Catalysed by aldehyde reductase: AKR1B1 (101021219), AKR1B10 (101021836).
- L-Fucose => L-Fucose 1-phosphate. ATP + L-Fucose <=> ADP + L-Fucose 1-phosphate (R03161, EC 2.7.1.52). Catalysed by fucokinase: FCSK (101007309).
- L-Fucose 1-phosphate <=> GDP-L-fucose. GTP + L-Fucose 1-phosphate <=> Diphosphate + GDP-L-fucose (R01951, EC 2.7.7.30). Catalysed by fucose-1-phosphate guanylyltransferase: FPGT (100999367).
- L-Fuconate => 2-Dehydro-3-deoxy-L-fuconate. L-Fuconate <=> 2-Dehydro-3-deoxy-L-fuconate + H2O (R03688, EC 4.2.1.68). Catalysed by L-fuconate dehydratase: ENOSF1 (101022301).
- alpha-L-Fucopyranose <=> beta-L-Fucopyranose (R10764, EC 5.1.3.29). Catalysed by L-fucose mutarotase: FUOM (101022942).

Name of this pathway: Fructose and mannose metabolism - Papio anubis (olive baboon)
KEGG pathway panu00051
Class: Metabolism > Carbohydrate metabolism

[Modules complete in this genome]
- GDP-L-Fuc biosynthesis, GDP-Man => GDP-L-Fuc (M01016)
- GDP-Man biosynthesis, Man => GDP-Man (M01015)
- GDP-Man biosynthesis, Fru-6P => GDP-Man (M01000)
